Cysteine and methionine metabolism in Anolis carolinensis
Subsystem of Path2Models BMID000000141339, a genome-scale metabolic model of Anolis carolinensis. It holds 30 reactions and 31 genes.
The model assigns no subsystems; reactions are grouped by the KEGG pathway of their KEGG reaction, so a group may be only a fragment of its pathway. Arrows are two-way because the pipeline did not curate directions.

1. L-serine hydro-lyase (adding homocysteine; L-cystathionine-forming) (MNXR1363_i), EC 4.2.1.22
   H2O + L-cystathionine dizwitterion <-> homocysteine zwitterion + L-serine  (intracellular)
   Genes: LOC100566358 or LOC100566739

2. Trimethylaminoacetate:L-homosysteine S-methyltransferase (MNXR949_i), EC 2.1.1.5
   homocysteine zwitterion + betaine <-> N,N-dimethylglycine zwitterion + L-methionine zwitterion  (intracellular)
   Genes: LOC100558455 or mtr

3. R07396 (MNXR32571_i), EC 2.6.1.2, 2.6.1.42, 2.6.1.5, 2.6.1.57, 2.6.1.6, 2.6.1.73
   4-methylthio-2-oxobutanoate + L-glutamate <-> 2-oxoglutarate + L-methionine zwitterion  (intracellular)
   Genes: tat or LOC100563852 or LOC100566795

4. L-cysteate:2-oxoglutarate aminotransferase (MNXR31786_i), EC 2.6.1.1
   2-oxoglutarate + L-cysteate(1-) <-> 3-sulfonatopyruvate(2-) + L-glutamate  (intracellular)
   Genes: got1 or got2

5. 3-sulfino-L-alanine:2-oxoglutarate aminotransferase (MNXR54915_i), EC 2.6.1.-, 2.6.1.1
   2-oxoglutarate + 3-sulfino-L-alanine <-> 3-sulfinyl-pyruvate + L-glutamate  (intracellular)
   Genes: got1 or got2

6. L-Cysteine:2-oxoglutarate aminotransferase (MNXR30967_i), EC 2.6.1.1, 2.6.1.3
   2-oxoglutarate + L-cysteine zwitterion <-> 3-mercaptopyruvate + L-glutamate  (intracellular)
   Genes: got1 or got2

7. 3-Mercaptopyruvate:cyanide sulfurtransferase (MNXR5885_i), EC 2.8.1.2
   pyruvate + trioxidosulfanidosulfate(1-) <-> 3-mercaptopyruvate + HSO(3)(-)  (intracellular)
   Genes: mpst or tst

8. L-cysteine:2-oxoglutarate aminotransferase (MNXR1357_i), EC 2.6.1.1
   2-oxoglutarate + L-cysteine zwitterion <-> 3-mercaptopyruvate + glutamate(1-)  (intracellular)
   Genes: got1 or got2

9. 3-Mercaptolactate:NAD+ oxidoreductase (MNXR31849_i), EC 1.1.1.27
   H(+) + NADH(2-) + 3-mercaptopyruvate <-> NAD(+) + 3-Mercaptolactate  (intracellular)
   Genes: ldhb or ldha

10. 5-Methyltetrahydrofolate:L-homocysteine S-methyltransferase (MNXR3495_i), EC 2.1.1.13, 2.1.1.14
   L-methionine zwitterion + (6S)-5,6,7,8-tetrahydrofolate <-> homocysteine zwitterion + 5-methyltetrahydrofolate(2-)  (intracellular)
   Genes: mtr or LOC100558455

11. S-Adenosyl-L-homocysteine hydrolase (MNXR578_i), EC 3.3.1.1
   S-adenosyl-L-homocysteine + H2O <-> homocysteine zwitterion + adenosine  (intracellular)
   Genes: ahcyl1 or ahcy

12. S-Adenosyl-L-methionine:L-homocysteine S-methyltransferase (MNXR2929_i), EC 2.1.1.-, 2.1.1.10
   H(+) + S-adenosyl-L-homocysteine + L-methionine zwitterion <-> homocysteine zwitterion + S-adenosyl-L-methionine  (intracellular)
   Genes: mtr or LOC100558455

13. S-adenosyl-L-methionine carboxy-lyase [(5-deoxy-5-adenosyl)(3-aminopropyl)methylsulfonium-forming] (MNXR484_i), EC 4.1.1.50
   H(+) + S-adenosyl-L-methionine <-> CO(2) + S-adenosylmethioninaminium  (intracellular)
   Genes: amd1

14. S-adenosylmethioninamine:putrescine 3-aminopropyltransferase (MNXR4892_i), EC 2.5.1.16
   H(+) + spermidine(3+) + 5'-S-methyl-5'-thioadenosine <-> putrescine + S-adenosylmethioninaminium  (intracellular)
   Genes: srm

15. S-adenosylmethioninamine:spermidine 3-aminopropyltransferase (MNXR4895_i), EC 2.5.1.16, 2.5.1.22
   H(+) + 5'-S-methyl-5'-thioadenosine + spermine(4+) <-> spermidine(3+) + S-adenosylmethioninaminium  (intracellular)
   Genes: sms or srm

16. ATP:L-methionine S-adenosyltransferase (MNXR3487_i), EC 2.5.1.6
   H2O + ATP + L-methionine zwitterion <-> diphosphate(3-) + S-adenosyl-L-methionine + phosphate  (intracellular)
   Genes: mat2b or mat1a or mat2a

17. S-Adenosyl-L-methionine:DNA (cytosine-5-)-methyltransferase (MNXR59724_i), EC 2.1.1.37
   H(+) + a DNA 5-methylcytosine + S-adenosyl-L-homocysteine <-> DNA-Cytosines + S-adenosyl-L-methionine  (intracellular)
   Genes: dnmt3a or dnmt1

18. 5-Methyltetrahydropteroyltri-L-glutamate:L-homocysteine S-methyltransferase (MNXR7613_i), EC 2.1.1.14
   homocysteine zwitterion + 5-methyltetrahydropteroyltri-L-glutamate(4-) <-> tetrahydropteroyltri-L-glutamate(4-) + L-methionine zwitterion  (intracellular)
   Genes: mtr or LOC100558455

19. L-Methionine:oxygen oxidoreductase (deaminating) (MNXR10201_i), EC 1.4.3.2
   H2O + dioxygen + L-methionine zwitterion <-> NH4(+) + hydrogen peroxide + 4-methylthio-2-oxobutanoate  (intracellular)
   Genes: LOC100563852 or LOC100566795 or tat

20. 1,2-dihydroxy-5-(methylthio)pent-1-en-3-one:oxygen oxidoreductase (formate-forming) (MNXR57228_i), EC 1.13.11.54
   H(+) + 4-methylthio-2-oxobutanoate + formate <-> dioxygen + 1,2-dihydroxy-3-keto-5-methylthiopentene  (intracellular)
   Genes: adi1

21. 1,2-dihydroxy-5-(methylthio)pent-1-en-3-one:oxygen oxidoreductase (formate- and CO-forming) (MNXR60401_i), EC 1.13.11.53
   H(+) + dioxygen + 1,2-dihydroxy-3-keto-5-methylthiopentene <-> H(+) + 3-(methylthio)propionate + carbon monoxide(1+) + formate  (intracellular)
   Genes: adi1

22. 2-hydroxy-5-(methylthio)-3-oxopent-1-enyl phosphate phosphohydrolase (MNXR57244_i), EC 3.1.3.77, 3.1.3.87
   H2O + 5-(methylsulfanyl)-2,3-dioxopentyl phosphate(2-) <-> H(+) + 1,2-dihydroxy-3-keto-5-methylthiopentene + phosphate  (intracellular)
   Genes: enoph1

23. L-Cysteine:oxygen oxidoreductase (MNXR1352_i), EC 1.13.11.20
   H(+) + 3-sulfino-L-alanine <-> dioxygen + L-cysteine zwitterion  (intracellular)
   Genes: cdo1

24. L-cystathionine cysteine-lyase (deaminating; 2-oxobutanoate-forming) (MNXR1358_i), EC 4.4.1.1
   H2O + L-cystathionine dizwitterion <-> NH4(+) + 2-oxobutanoate + L-cysteine zwitterion  (intracellular)
   Genes: cth

25. L-Cysteine hydrogen-sulfide-lyase (deaminating; pyruvate-forming) (MNXR32753_i), EC 4.1.99.1, 4.4.1.1, 4.4.1.8
   H2O + L-cysteine zwitterion <-> H(+) + NH4(+) + pyruvate + hydrogen sulfide  (intracellular)
   Genes: cth

26. L-Cystine L-Cysteine-lyase (deaminating) (MNXR1351_i), EC 4.4.1.1, 4.4.1.8
   H2O + L-cystine zwitterion <-> NH4(+) + pyruvate + 3-disulfanyl-L-alanine zwitterion  (intracellular)
   Genes: cth

27. L-Serine hydro-lyase (MNXR4815_i), EC 4.3.1.17
   2-aminoacrylic acid + H2O <-> L-serine  (intracellular)
   Genes: sds

28. S-methyl-5-thio-D-ribulose-1-phosphate hydro-lyase (MNXR3469_i), EC 4.2.1.109
   H2O + 5-(methylsulfanyl)-2,3-dioxopentyl phosphate(2-) <-> S-methyl-5-thio-D-ribulose 1-phosphate(2-)  (intracellular)
   Genes: apip

29. 5-Methylthio-5-deoxy-D-ribose-1-phosphate ketol-isomerase (MNXR3650_i), EC 5.3.1.23
   S-methyl-5-thio-alpha-D-ribose 1-phosphate(2-) <-> S-methyl-5-thio-D-ribulose 1-phosphate(2-)  (intracellular)
   Genes: mri1

30. S-methyl-5'-thioadenosine:phosphate S-methyl-5-thio-alpha-D-ribosyl-transferase (MNXR3639_i), EC 2.4.2.28
   adenine + S-methyl-5-thio-alpha-D-ribose 1-phosphate(2-) <-> 5'-S-methyl-5'-thioadenosine + phosphate  (intracellular)
   Genes: mtap